730.57 (emmamglass/PATHGENN): Pyruvate metabolism
Organism: Pseudactinobacillus ducreyi
8 reactions and 12 genes.
The model file names no subsystems; reactions are grouped by the subsystem or pathway that their identifiers have in BiGG, VMH, KEGG or MetaCyc, so a group may be only a fragment of its pathway.
Identifiers like hdu:HD_1197 are KEGG genes, often of other species, which seem to stand in for this genome's matching genes.

1. Glyoxalase Ii (rxn33079_c), EC 3.1.2.6
   (R)-S-Lactoylglutathione + H2O ⇌ GSH + H+ + D-Lactate  (cytosol)
   Genes: hdu:HD_1197 or hdu:HD_1020 or vta:A2320

2. (R)-S-Lactoylglutathione methylglyoxal-lyase (isomerizing) (rxn38132_c), EC 4.4.1.5
   (R)-S-Lactoylglutathione ⇌ 2-Oxopropanal + GSH  (cytosol)
   Genes: hdu:HD_0610

3. Malate Dehydrogenase (Oxaloacetate Decarboxylating) (Nadp+) (rxn27983_c), EC 1.1.1.40
   NADP + L-Malate ⇌ NADPH + CO2 + Pyruvate  (cytosol)
   Genes: hdu:HD_1247

4. Pyruvate Formate Lyase (rxn34258_c), EC 2.3.1.54
   CoA + Pyruvate ⇌ Formate + Acetyl-CoA  (cytosol)
   Genes: bhud:A6A11_07110 or hdu:HD_0990

5. L-Lactate Dehydrogenase (Ferricytochrome) (rxn35452_c), EC 1.1.2.3
   L-Lactate + 2 Cytochrome c3+ ⇌ Pyruvate + 2 H+ + 2 Cytochrome c2+  (cytosol)
   Genes: hdu:HD_0084

6. NTP:pyruvate O2-phosphotransferase (rxn01667_c), EC 2.7.1.40
   NTP + Pyruvate ⇌ NDP + Phosphoenolpyruvate + H+  (cytosol)
   Genes: hdu:HD_0446

7. (S)-Malate:(acceptor) oxidoreductase (rxn00935_c), EC 1.1.5.4
   FAD + L-Malate ⇌ Oxaloacetate + FADH2  (cytosol)
   Genes: hdu:HD_0165

8. Oxaloacetate Carboxy-Lyase (Pyruvate-Forming) (rxn00162_c), EC 1.1.1.38, 1.1.1.40, 4.1.1.112
   Oxaloacetate + H+ → CO2 + Pyruvate  (cytosol)
   Genes: hdu:HD_0783 or hdu:HD_0784